Organism: Oryza sativa Japonica Group
Source: MapMan bin assignment (MapMan store resource 541)

Genes assigned to this bin (14):
- LOC107275759 (uncharacterized LOC107275759)
- LOC4325018 (uncharacterized LOC4325018)
- LOC4329751 (protein ACTIVITY OF BC1 COMPLEX KINASE 8, chloroplastic)
- LOC4331068 (uncharacterized LOC4331068)
- LOC4331141 (uncharacterized LOC4331141)
- LOC4337164 (uncharacterized aarF domain-containing protein kinase At1g71810, chloroplastic)
- LOC4337281 (uncharacterized LOC4337281)
- LOC4338416 (protein ACTIVITY OF BC1 COMPLEX KINASE 3, chloroplastic)
- LOC4341968 (uncharacterized LOC4341968)
- LOC4342761 (uncharacterized aarF domain-containing protein kinase At5g05200, chloroplastic)
- LOC4343579 (uncharacterized LOC4343579)
- LOC4346513 (protein ACTIVITY OF BC1 COMPLEX KINASE 7, chloroplastic)
- LOC4350081 (protein ACTIVITY OF BC1 COMPLEX KINASE 1, chloroplastic)
- LOC9271235 (uncharacterized LOC9271235)

MapMan bin: Protein modification > phosphorylation > atypical protein kinase (ABC1)
Identifier: 18.4.22
Parent bin: Protein modification > phosphorylation
